# Oxidative phosphorylation - Nannochloropsis gaditana
KEGG pathway ngd00190
Organism: Nannochloropsis gaditana (Eukaryotes > Protists > Stramenopiles > Eustigmatophytes)
Derived from the reference map by orthology, which does not show that the pathway is active here.
Class: Metabolism > Energy metabolism

[Reactions]
Ubiquinone + NADH + H+ => Ubiquinol + NAD+. Ubiquinone + NADH + H+ + 4 H+ <=> Ubiquinol + NAD+ + 4 H+ (R11945, EC 7.1.1.2). Catalysed by NADH dehydrogenase (ubiquinone) Fe-S protein 8: NDUFS8 (NGA_0720200).

[Other genes on the map]
NDUFA2 (NGA_0233002): NADH dehydrogenase (ubiquinone) 1 alpha subcomplex 2 [K03946]
NDUFA2 (NGA_0233001): NADH dehydrogenase (ubiquinone) 1 alpha subcomplex 2 [K03946]
NDUFA5 (NGA_0514500): NADH dehydrogenase (ubiquinone) 1 alpha subcomplex 5 [K03949]
NGA_0273602: hypothetical protein [K03966]
NDH (NGA_0211800): NADH dehydrogenase [K03885; EC 1.6.5.9]
NDH (NGA_0209201): NADH dehydrogenase [K03885; EC 1.6.5.9]
ATPEF1B (NGA_2108500): F-type H+-transporting ATPase subunit beta [K02133; EC 7.1.2.2]
ATPEF1G (NGA_0035102): F-type H+-transporting ATPase subunit gamma [K02136]
ATPEF1O (NGA_0240301): F-type H+-transporting ATPase oligomycin sensitivity conferral protein [K02137]
NGA_0720000: hypothetical protein [K02153]
NGA_0635410: H+-transporting ATPase [K01535; EC 7.1.2.1]
NGA_0599100: H+-transporting ATPase [K01535; EC 7.1.2.1]
